L-arabinose degradation via L-ribulose in Shigella boydii CDC 3083-94

Class: Carbohydrate degradation. Proteins placed by automatic annotation (unreviewed entries).

Sub-pathway: D-xylulose 5-phosphate from L-arabinose (bacterial route)
Step 3 of 3: L-ribulose-5-phosphate 4-epimerase (EC 5.1.3.4). Genes: araD (SbBS512_E0053, B2U267)
  L-ribulose 5-phosphate = D-xylulose 5-phosphate [RHEA:22368]
